Tetrahydrofolate interconversion in Rosellinia necatrix

Class: One-carbon metabolism. Proteins placed by automatic annotation (unreviewed entries).

Member: glycine hydroxymethyltransferase (EC 2.1.2.1). Genes: A0A1W2TCR5, SAMD00023353_6600020 (A0A1W2TU47)
  (6R)-5,10-methylene-5,6,7,8-tetrahydrofolate + glycine + H2O = (6S)-5,6,7,8-tetrahydrofolate + L-serine [RHEA:15481]
Member: formate--tetrahydrofolate ligase (EC 6.3.4.3). Genes: SAMD00023353_0402190 (A0A1S7UJL1)
  (6S)-5,6,7,8-tetrahydrofolate + formate + ATP = (6R)-10-formyltetrahydrofolate + ADP + phosphate [RHEA:20221]
Other members. Genes: SAMD00023353_0600830 (A0A1S7ULE2), SAMD00023353_0801130 (A0A1W2TAZ6)
